Squalene and cholesterol synthesis in Mycobacterium avium 104
Subsystem of AGORA2 Mycobacterium avium 104, a genome-scale metabolic model of Mycobacterium avium 104, version 2.01. It holds 5 reactions and 9 genes.
Reactions are grouped by the subsystem they have in other AGORA2 strains.

reaction | equation | compartment | EC | gene rule | PMID
DPMVDc: Diphosphomevalonate Decarboxylase, Cytosol | (R)-5-Diphosphomevalonate + ATP → ADP + CO2 + Isopentenyl diphosphate + phosphate | cytoplasm | - | WP_011725548.1 | -
IPDDI: Isopentenyl-Diphosphate D-Isomerase | Isopentenyl diphosphate ⇌ Dimethylallyl diphosphate | cytoplasm | 5.3.3.2 | MAV_RS18660 | -
FDPDPL: (2E,6E)-farnesyl-diphosphate diphosphate-lyase(alpha-farnesene-forming) | Farnesyl diphosphate ⇌ alpha-Farnesene + Diphosphate | cytoplasm | - | MAV_RS16340 or WP_011725453.1 | -
HMGCOAS: Hydroxymethylglutaryl CoA synthase | CoA + H+ + Hydroxymethylglutaryl-CoA ⇌ Acetoacetyl-CoA + Acetyl-CoA + H2O | cytoplasm | 2.3.3.10 | MAV_RS12190 or MAV_RS24370 or WP_011726442.1 or MAV_RS08700 | -
MEVK1c: Mevalonate Kinase (ATP) Cytosol | ATP + (R)-mevalonate → (R)-5-phosphonatomevalonate(3-) + ADP + H+ | cytoplasm | - | MAV_RS05035 | -